Organism: Homo sapiens
Evidence: text mining, prediction, high-throughput screens or automatic expansion of pathway diagrams; not curated as such by hand

Text-mined or predicted regulation:
Transcription factors without a cited paper, each regulates transcription of [this gene product]: CTCF, ETS1, HNF4A, MITF, TFAP2C [PAZAR, DoRothEA confidence D]; E2F1 [ENCODE-proximal]; KMT2A, ZNF644 [ReMap, DoRothEA confidence D]

Target: AHSA2P
Identifier: Q719I0
Protein name: Putative activator of 90 kDa heat shock protein ATPase homolog 2